Organism: Aquilegia oxysepala
Source: MapMan bin assignment (PLAZA 5.0)

Genes assigned to this bin (3):
- Aqoxy120s002
- Aqoxy5G01885
- Aqoxy7G02451

MapMan bin: Protein modification > lipidation > Cys-linked S-acylation > protein S-acyltransferase
Identifier: 18.3.3.1
Parent bin: Protein modification > lipidation > Cys-linked S-acylation
